DNA damage response > homologous recombination repair (HR) > Smc5-Smc6 complex > NSE5-NSE6 subcomplex
Lotus japonicus, MapMan bin assignment (MapMan store resource 543)

Identifier: 14.3.4.3
Parent bin: DNA damage response > homologous recombination repair (HR) > Smc5-Smc6 complex
Child terms with annotated genes: DNA damage response > homologous recombination repair (HR) > Smc5-Smc6 complex > NSE5-NSE6 subcomplex > component NSE5 (1); DNA damage response > homologous recombination repair (HR) > Smc5-Smc6 complex > NSE5-NSE6 subcomplex > component NSE6/SNI1 (1)

DNA damage response > homologous recombination repair (HR) > Smc5-Smc6 complex > NSE5-NSE6 subcomplex > component NSE5 (1):
- lotjagi3g1v0485400

DNA damage response > homologous recombination repair (HR) > Smc5-Smc6 complex > NSE5-NSE6 subcomplex > component NSE6/SNI1 (1):
lotjagi4g1v0065000
